Organism: Trochodendron aralioides
Source: MapMan bin assignment (PLAZA 5.0)

Genes assigned to this bin (1):
- TAR627G0736

MapMan bin: Coenzyme metabolism > phylloquinone biosynthesis > 2-succinylbenzoate:CoA ligase (MenE)
Identifier: 7.14.4
Parent bin: Coenzyme metabolism > phylloquinone biosynthesis
